Organism: Beta vulgaris subsp. vulgaris
Source: MapMan bin assignment (MapMan store resource 534)

Genes assigned to this bin (1):
- bv1_005730_mytr

MapMan bin: Protein translocation > chloroplast > thylakoid membrane SRP insertion system > SRP receptor protein (cpFtsY)
Identifier: 23.1.7.4
Parent bin: Protein translocation > chloroplast > thylakoid membrane SRP insertion system
